A KEGG organism pathway
Organism: Erysipelothrix sp. HDW6C (Prokaryotes > Bacteria > other Bacillota > Erysipelothrix)
Projected from a reference pathway through KEGG orthologs, so not all of it need apply to this organism.

[Reactions]
- D-Glucose 1-phosphate <=> D-Glucose 6-phosphate (R08639, EC 5.4.2.2). Catalysed by phosphoglucomutase: G7062_00865.
- D-Glucose => D-Glucose 6-phosphate. ATP + D-Glucose <=> ADP + D-Glucose 6-phosphate (R00299, EC 2.7.1.2). Catalysed by glucokinase: G7062_07835, G7062_10195.
- D-Glucose 6-phosphate <=> D-Fructose 6-phosphate (R00771, EC 5.3.1.9). Catalysed by glucose-6-phosphate isomerase: G7062_03030.
- alpha,alpha-Trehalose => alpha,alpha'-Trehalose 6-phosphate. alpha,alpha-Trehalose + Protein N(pi)-phospho-L-histidine <=> alpha,alpha'-Trehalose 6-phosphate + Protein histidine (R02780, EC 2.7.1.201). Catalysed by sugar PTS system EIIA component: G7062_04325, G7062_08235, G7062_01015.
- Cellobiose => D-Glucose. Cellobiose + H2O <=> 2 D-Glucose (R00306, EC 3.2.1.21). Catalysed by beta-glucosidase: G7062_03730, G7062_03740.
- Cellobiose => 6-Phospho-beta-D-glucosyl-(1,4)-D-glucose. Protein N(pi)-phospho-L-histidine + Cellobiose <=> Protein histidine + 6-Phospho-beta-D-glucosyl-(1,4)-D-glucose (R11172, EC 2.7.1.205). Catalysed by cellobiose PTS system EIIA component: G7062_05940, G7062_08335, G7062_01055, G7062_01690; cellobiose PTS system EIIB component: G7062_05955, G7062_08340, G7062_01050, G7062_01680, G7062_02160; cellobiose PTS system EIIC component: celB (G7062_03485), G7062_03915, G7062_05685, G7062_06845, G7062_06855, G7062_08265, G7062_08330, G7062_08755, G7062_09495, celB (G7062_00395), G7062_00705, G7062_00845, G7062_01045, G7062_01685, G7062_02550.
- 6-Phospho-beta-D-glucosyl-(1,4)-D-glucose => D-Glucose 6-phosphate + D-Glucose. 6-Phospho-beta-D-glucosyl-(1,4)-D-glucose + H2O <=> D-Glucose + D-Glucose 6-phosphate (R00839, EC 3.2.1.86). Catalysed by 6-phospho-beta-glucosidase: G7062_09675, G7062_00435, G7062_00695; 6-phospho-beta-glucosidase: G7062_04300, ascB (G7062_08275), G7062_08760, G7062_00390, G7062_00835, G7062_00860, G7062_01695.
- Cellodextrin => Cellobiose + D-Glucose. Cellodextrin + (n-2) H2O <=> (n-2) D-Glucose + Cellobiose (R02887, EC 3.2.1.21). Catalysed by beta-glucosidase: G7062_03730, G7062_03740.
- Maltose => Maltose 6'-phosphate. Protein N(pi)-phospho-L-histidine + Maltose <=> Protein histidine + Maltose 6'-phosphate (R04111, EC 2.7.1.208). Catalysed by sugar PTS system EIIA component: G7062_04325, G7062_08235, G7062_01015.
- Dextrin => D-Glucose. Dextrin + H2O <=> D-Glucose + Dextrin (R01791, EC 3.2.1.10). Catalysed by oligo-1,6-glucosidase: G7062_04790.
- Sucrose => D-Glucose + D-Fructose. Sucrose + H2O <=> D-Fructose + D-Glucose (R00801, EC 3.2.1.10). Catalysed by oligo-1,6-glucosidase: G7062_04790.
- Sucrose => Sucrose 6-phosphate. Sucrose + Protein N(pi)-phospho-L-histidine <=> Sucrose 6-phosphate + Protein histidine (R00811, EC 2.7.1.211). Catalysed by sucrose PTS system EIIBCA or EIIBC component: G7062_01010.
- Isomaltose => D-Glucose. Isomaltose + H2O <=> alpha-D-Glucose + D-Glucose (R01718, EC 3.2.1.10). Catalysed by oligo-1,6-glucosidase: G7062_04790.
- beta-D-Glucoside => D-Glucose. beta-D-Glucoside + H2O <=> D-Glucose + ROH (R03527, EC 3.2.1.21). Catalysed by beta-glucosidase: G7062_03730, G7062_03740.

This pathway is Starch and sucrose metabolism - Erysipelothrix sp. HDW6C.
KEGG pathway erd00500
Class: Metabolism > Carbohydrate metabolism
